EMBL GEMs Azospirillum halopraeferens DSM 3675: Methylglyoxal Metabolism
Organism: Azospirillum halopraeferens DSM 3675
5 reactions and 9 genes.
The model file names no subsystems; reactions are grouped by the subsystem or pathway that their identifiers have in BiGG, VMH, KEGG or MetaCyc, so a group may be only a fragment of its pathway.

- H+ + D-Lactaldehyde + NADH <=> (R)-Propane-1,2-diol + NAD+ in the cytosol. Lacaldehyde reductase (R-propane-1,2-diol forming) (EC 1.1.1.77), encoded by WP_029009544.1.
- Dihydroxyacetone phosphate => Methylglyoxal + Phosphate in the cytosol. Methylglyoxal synthase (EC 4.2.3.3), encoded by WP_051340240.1 or WP_051341290.1 (can also be spontaneous).
- H+ + Methylglyoxal + NADPH => Acetol + NADP+ in the cytosol. Aldose reductase (methylglyoxal) (EC 1.1.1.-), encoded by WP_029008316.1 or WP_029009408.1.
- Reduced glutathione + Methylglyoxal => (R)-S-Lactoylglutathione in the cytosol. Lactoylglutathione lyase (EC 4.4.1.5), encoded by WP_029008136.1.
- H2O + (R)-S-Lactoylglutathione => Reduced glutathione + H+ + D-Lactate in the cytosol. Hydroxyacylglutathione hydrolase (EC 3.1.2.6), encoded by WP_029008225.1 or WP_029008498.1 or WP_029011187.1.

Genes: WP_029008316.1, WP_029009408.1, WP_029008225.1, WP_029008498.1, WP_029011187.1, WP_029009544.1, WP_029008136.1, WP_051340240.1, WP_051341290.1